MapMan bin: Cell cycle organisation > cytokinesis > endoplasmic reticulum (ER) reorganisation > regulatory E3 ubiquitin protein ligase (LUNAPARK)
Species: Dioscorea dumetorum
Database: MapMan bin assignment (PLAZA 5.0)
Identifier: 13.4.5.3
Parent bin: Cell cycle organisation > cytokinesis > endoplasmic reticulum (ER) reorganisation

Genes assigned to this bin (3):
- DDU002G0232
- DDU335G0022
- DDU689G0376
